Pathway: Sulfur metabolism - Gilvimarinus sp. DA14
KEGG pathway gil00920
Organism: Gilvimarinus sp. DA14 (Prokaryotes > Bacteria > other Gammaproteobacteria > Gilvimarinus)
Derived from the reference map by orthology, which does not show that the pathway is active here.
Only part of this genome's gene assignments is listed here.
Class: Metabolism > Energy metabolism

## Cysteine biosynthesis, serine => cysteine (module M00021, complete in this genome)
1. L-Serine => O-Acetyl-L-serine. L-Serine + Acetyl-CoA <=> O-Acetyl-L-serine + CoA (R00586, EC 2.3.1.30). Catalysed by serine O-acetyltransferase: cysE (NHM04_12870), cysE (NHM04_16085).
2. O-Acetyl-L-serine + Hydrogen sulfide => L-Cysteine. O-Acetyl-L-serine + Hydrogen sulfide <=> L-Cysteine + Acetate (R00897, EC 2.5.1.47). Catalysed by cysteine synthase: cysK (NHM04_00910).

## Further reactions
* Sulfate <=> Adenylyl sulfate. ATP + Sulfate <=> Diphosphate + Adenylyl sulfate (R00529, EC 2.7.7.4). Catalysed by sulfate adenylyltransferase subunit 1: cysN (NHM04_02870); sulfate adenylyltransferase subunit 2: cysD (NHM04_02875).
* 3'-Phosphoadenylyl sulfate => Adenylyl sulfate. 3'-Phosphoadenylyl sulfate + H2O <=> Adenylyl sulfate + Orthophosphate (R00508, EC 3.1.3.7). Catalysed by 3'(2'), 5'-bisphosphate nucleotidase: cysQ (NHM04_14240).
* O-Succinyl-L-homoserine + Hydrogen sulfide => Succinate + L-Homocysteine. O-Succinyl-L-homoserine + Hydrogen sulfide <=> L-Homocysteine + Succinate (R01288, EC 2.5.1.-). Catalysed by O-succinylhomoserine sulfhydrylase: NHM04_04035.
* Thiosulfate => Sulfite. Thiosulfate + Cyanide ion <=> Sulfite + Thiocyanate (R01931, EC 2.8.1.1). Catalysed by thiosulfate/3-mercaptopyruvate sulfurtransferase: NHM04_07540; thiosulfate sulfurtransferase: NHM04_01820.
* L-Homoserine => O-Succinyl-L-homoserine. Succinyl-CoA + L-Homoserine <=> CoA + O-Succinyl-L-homoserine (R01777, EC 2.3.1.46). Catalysed by homoserine O-acetyltransferase/O-succinyltransferase: NHM04_12365.

## Modules complete in this genome
* Cysteine biosynthesis, serine => cysteine (M00021)
